FMN biosynthesis in Sphingobium vermicomposti

Class: Cofactor biosynthesis. Proteins placed by automatic annotation (unreviewed entries).

Sub-pathway: FMN from riboflavin (ATP route)
Step 1 of 1: riboflavin kinase (EC 2.7.1.26); FAD synthase (EC 2.7.7.2). Genes: FHS54_001816 (A0A846M834)
  riboflavin + ATP = FMN + ADP + H(+) [RHEA:14357]
  FMN + ATP + H(+) = FAD + diphosphate [RHEA:17237]
